AGORA2 Bosea thiooxidans DSM 9653: Sulfur metabolism
Organism: Bosea thiooxidans DSM 9653
5 reactions and 8 genes.

1. Sulfate adenyltransferase (SADT2), EC 2.7.7.4
   ATP + GTP + H2O + sulfate => 5-adenylyl sulfate(2-) + GDP + phosphate + Diphosphate  (cytosol)
   Genes: B5Y19_RS18855 and B5Y19_RS18850
   MetaNetX MNXR69878

2. sulfite reductase (NADPH2) (SULR), EC 1.8.2.2
   3 H2O + Hydrogen sulfide + 3 NADP+ <=> 5 H+ + 3 NADPH + Sulfite  (cytosol)
   Genes: B5Y19_RS25410 and B5Y19_RS07220
   MetaNetX MNXR84247

3. FMN-dependent monooxygenase taurine (TFMO2)
   Reduced FMN + O2 + Taurine => Aminoacetaldehyde + FMN + H2O + H+ + Sulfite  (cytosol)
   Genes: B5Y19_RS11890
   MetaNetX MNXR82821

4. AMP,sulfite:thioredoxin-disulfide oxidoreductase(adenosine-5-phosphosulfate-forming) (PAAMOR), EC 1.8.4.10
   H2O + Phosphoadenosine phosphosulfate + Reduced thioredoxin => AMP + 2 H+ + phosphate + Sulfite + Oxidized thioredoxin  (cytosol)
   Genes: B5Y19_RS18845 and B5Y19_RS18845
   MetaNetX MNXR81713

5. Thioredoxin reductase (EC 1.8.1.9) (TRDRr)
   H+ + NADPH + Oxidized thioredoxin <=> NADP+ + Reduced thioredoxin  (cytosol)
   Genes: B5Y19_RS01945 or B5Y19_RS00555
   MetaNetX MNXR84310